UMP biosynthesis via de novo pathway in Photorhabdus luminescens

Class: Pyrimidine metabolism. Proteins placed by automatic annotation (unreviewed entries).

Sub-pathway: (S)-dihydroorotate from bicarbonate
Step 1 of 3: carbamoyl-phosphate synthase (glutamine-hydrolyzing) (EC 6.3.5.5); glutaminase (EC 3.5.1.2). Genes: carA (SAMN02982990_02546, A0A1G5QX54)
  hydrogencarbonate + L-glutamine + 2 ATP + H2O = carbamoyl phosphate + L-glutamate + 2 ADP + phosphate + 2 H(+) [RHEA:18633]
  L-glutamine + H2O = L-glutamate + NH4(+) [RHEA:15889]
Step 1 of 3: carbamoyl-phosphate synthase (glutamine-hydrolyzing) (EC 6.3.5.5); carbamoyl-phosphate synthase (ammonia) (EC 6.3.4.16). Genes: carB (SAMN02982990_02545, A0A1G5QWV2)
  hydrogencarbonate + L-glutamine + 2 ATP + H2O = carbamoyl phosphate + L-glutamate + 2 ADP + phosphate + 2 H(+) [RHEA:18633]
  hydrogencarbonate + NH4(+) + 2 ATP = carbamoyl phosphate + 2 ADP + phosphate + 2 H(+) [RHEA:18029]
Step 2 of 3: aspartate carbamoyltransferase (EC 2.1.3.2). Genes: pyrB (SAMN02982990_02187, A0A1G5QR07)
  carbamoyl phosphate + L-aspartate = N-carbamoyl-L-aspartate + phosphate + H(+) [RHEA:20013]
Step 3 of 3: dihydroorotase (EC 3.5.2.3). Genes: pyrC (SAMN02982990_01231, A0A1G5Q9A3)
  (S)-dihydroorotate + H2O = N-carbamoyl-L-aspartate + H(+) [RHEA:24296]

Sub-pathway: orotate from (S)-dihydroorotate (quinone route)
Step 1 of 1: dihydroorotate dehydrogenase (quinone) (EC 1.3.5.2). Genes: pyrD (SAMN02982990_01286, A0A1G5QAQ0)
  (S)-dihydroorotate + a quinone = orotate + a quinol [RHEA:30187]

Sub-pathway: UMP from orotate
Step 1 of 2: orotate phosphoribosyltransferase (EC 2.4.2.10). Genes: pyrE (SAMN02982990_03253, A0A1G5R5S5)
  orotidine 5'-phosphate + diphosphate = orotate + 5-phospho-alpha-D-ribose 1-diphosphate [RHEA:10380]
Step 2 of 2: orotidine-5'-phosphate decarboxylase (EC 4.1.1.23). Genes: pyrF (SAMN02982990_00064, A0A1G5PQ55)
  orotidine 5'-phosphate + H(+) = UMP + CO2 [RHEA:11596]

Not placed at a step:
Member: dihydrouracil dehydrogenase (NAD(+)) (EC 1.3.1.1). Genes: SAMN02982990_00441 (A0A1G5PWN2)
  5,6-dihydrothymine + NAD(+) = thymine + NADH + H(+) [RHEA:28791]
  5,6-dihydrouracil + NAD(+) = uracil + NADH + H(+) [RHEA:20189]
